One subsystem of AGORA2 Collinsella aerofaciens ERR2230102, a genome-scale metabolic model of Collinsella aerofaciens ERR2230102, version 2.01: 13 reactions and 8 genes.

1. 1-deoxy-D-xylulose 5-phosphate synthase, EC 4.1.3.37
   Glyceraldehyde 3-phosphate + H+ + Pyruvate -> CO2 + 1-deoxy-D-xylulose 5-phosphate  (cytosol)
   Genes: ERR2230102.contigs.RAST.CDS.1615

2. 1-deoxy-D-xylulose reductoisomerase, reversible, EC 1.1.1.267
   1-deoxy-D-xylulose 5-phosphate + H+ + NADPH <-> 2-C-methyl-D-erythritol 4-phosphate + NADP+  (cytosol)
   Genes: ERR2230102.contigs.RAST.CDS.1569

3. 2-C-methyl-D-erythritol 4-phosphate cytidylyltransferase, EC 2.7.7.60
   2-C-methyl-D-erythritol 4-phosphate + CTP + H+ -> 4-(cytidine 5-diphospho)-2-C-methyl-D-erythritol + Diphosphate  (cytosol)
   Genes: ERR2230102.contigs.RAST.CDS.1999 or ERR2230102.contigs.RAST.CDS.1855

4. 4-(cytidine 5-diphospho)-2-C-methyl-D-erythritol kinase, EC 2.7.1.148
   4-(cytidine 5-diphospho)-2-C-methyl-D-erythritol + ATP -> 2-phospho-4-(cytidine 5-diphospho)-2-C-methyl-D-erythritol + ADP + H+  (cytosol)
   Genes: ERR2230102.contigs.RAST.CDS.1872

5. 2-C-methyl-D-erythritol 2,4-cyclodiphosphate synthase, EC 4.6.1.12
   2-phospho-4-(cytidine 5-diphospho)-2-C-methyl-D-erythritol -> 2-C-methyl-D-erythritol 2,4-cyclodiphosphate + CMP  (cytosol)
   Genes: ERR2230102.contigs.RAST.CDS.1854

6. 2C-methyl-D-erythritol 2,4 cyclodiphosphate dehydratase, EC 1.17.7.1
   2-C-methyl-D-erythritol 2,4-cyclodiphosphate + NADH -> 1-hydroxy-2-methyl-2-(E)-butenyl 4-diphosphate + H2O + NAD+  (cytosol)
   Genes: ERR2230102.contigs.RAST.CDS.1571

7. 1-hydroxy-2-methyl-2-(E)-butenyl 4-diphosphate reductase (dmpp), EC 1.17.1.2
   1-hydroxy-2-methyl-2-(E)-butenyl 4-diphosphate + H+ + NADH -> Dimethylallyl diphosphate + H2O + NAD+  (cytosol)
   Genes: ERR2230102.contigs.RAST.CDS.1384

8. 4-hydroxy-3-methylbut-2-enyl diphosphate reductase (NADP), reversible, EC 1.17.1.2
   1-hydroxy-2-methyl-2-(E)-butenyl 4-diphosphate + H+ + NADPH <-> Dimethylallyl diphosphate + H2O + NADP+  (cytosol)
   Genes: ERR2230102.contigs.RAST.CDS.1384

9. 1-hydroxy-2-methyl-2-(E)-butenyl 4-diphosphate reductase (ipdp), EC 1.17.1.2
   1-hydroxy-2-methyl-2-(E)-butenyl 4-diphosphate + H+ + NADH -> H2O + Isopentenyl diphosphate + NAD+  (cytosol)
   Genes: ERR2230102.contigs.RAST.CDS.1384

10. all-trans-Heptaprenyltransferase, EC 2.5.1.90
   all-trans-Heptaprenyl diphosphate + Isopentenyl diphosphate -> all-trans-Octaprenyl diphosphate + Diphosphate  (cytosol)

11. trans-hexaprenyltranstransferase, EC 2.5.1.30
   all-trans-Hexaprenyl diphosphate + Isopentenyl diphosphate -> all-trans-Heptaprenyl diphosphate + Diphosphate  (cytosol)

12. Hexaprenyl-pyrophosphate-synthase, EC 2.5.1.83
   Farnesyl diphosphate + 3 Isopentenyl diphosphate -> all-trans-Hexaprenyl diphosphate + 3 Diphosphate  (cytosol)

13. isopentenyl-diphosphateNAD(P)+ oxidoreductase, EC 1.17.1.2
   1-hydroxy-2-methyl-2-(E)-butenyl 4-diphosphate + H+ + NADPH -> H2O + Isopentenyl diphosphate + NADP+  (cytosol)
   Genes: ERR2230102.contigs.RAST.CDS.1384

Genes: ERR2230102.contigs.RAST.CDS.1872, ERR2230102.contigs.RAST.CDS.1384, ERR2230102.contigs.RAST.CDS.1569, ERR2230102.contigs.RAST.CDS.1615, ERR2230102.contigs.RAST.CDS.1571, ERR2230102.contigs.RAST.CDS.1854, ERR2230102.contigs.RAST.CDS.1999, ERR2230102.contigs.RAST.CDS.1855

Subsystem: Terpenoid backbone biosynthesis